Path2Models BMID000000142254: Alanine, aspartate and glutamate metabolism
Organism: Leishmania donovani
23 reactions and 17 genes.
The model assigns no subsystems; reactions are grouped by the KEGG pathway of their KEGG reaction, so a group may be only a fragment of its pathway. Arrows are two-way because the pipeline did not curate directions.

- AMP + fumarate(2-) <-> N(6)-(1,2-dicarboxylatoethyl)-AMP(4-) in the intracellular. N6-(1,2-dicarboxyethyl)AMP AMP-lyase (fumarate-forming) (EC 4.3.2.2), encoded by LDBPK_040440.
- H(+) + IMP(2-) + L-aspartate(1-) + GTP <-> 2 H(+) + GDP(2-) + N(6)-(1,2-dicarboxylatoethyl)-AMP(4-) + phosphate in the intracellular. IMP:L-aspartate ligase (GDP-forming) (EC 6.3.4.4), encoded by LDBPK_131090.
- H(+) + N-carbamoyl-L-aspartate(2-) + phosphate <-> carbamoyl phosphate(2-) + L-aspartate(1-) in the intracellular. carbamoyl-phosphate:L-aspartate carbamoyltransferase (EC 2.1.3.2), encoded by LDBPK_160550.
- H(+) + diphosphate(3-) + AMP + L-asparagine zwitterion <-> NH4(+) + ATP + L-aspartate(1-) in the intracellular. L-aspartate:ammonia ligase (AMP-forming) (EC 6.3.1.1, 6.3.5.4), encoded by LDBPK_260790 or LDBPK_150440 or LDBPK_364650.
- NH4(+) + L-aspartate(1-) <-> L-asparagine zwitterion + H2O in the intracellular. L-Asparagine amidohydrolase (EC 3.5.1.1, 3.5.1.38, 3.5.5.4), encoded by LDBPK_150440 or LDBPK_364650 or LDBPK_260790.
- H2O + ATP + L-glutamine zwitterion + L-aspartate(1-) <-> H(+) + diphosphate(3-) + AMP + L-asparagine zwitterion + L-glutamate in the intracellular. L-aspartate:L-glutamine amido-ligase (AMP-forming) (EC 6.3.5.4), encoded by LDBPK_150440 or LDBPK_260790 or LDBPK_364650.
- oxaloacetate + L-glutamate <-> 2-oxoglutarate + L-aspartate(1-) in the intracellular. L-Aspartate:2-oxoglutarate aminotransferase (EC 2.6.1.1), encoded by LDBPK_240370 or LDBPK_350840.
- pyruvate + L-glutamate <-> 2-oxoglutarate + L-alanine zwitterion in the intracellular. L-Alanine:2-oxoglutarate aminotransferase (EC 2.6.1.2), encoded by LDBPK_120580.
- H2O + NAD(+) + L-glutamate <-> H(+) + NADH(2-) + NH4(+) + 2-oxoglutarate in the intracellular. L-glutamate:NAD+ oxidoreductase (deaminating) (EC 1.4.1.2, 1.4.1.3, 1.4.1.4), encoded by LDBPK_151070 or LDBPK_283140.
- H2O + NADP(+) + L-glutamate <-> H(+) + NH4(+) + 2-oxoglutarate + NADPH in the intracellular. L-Glutamate:NADP+ oxidoreductase (deaminating) (EC 1.4.1.13, 1.4.1.2, 1.4.1.3, 1.4.1.4), encoded by LDBPK_283140 or LDBPK_151070.
- H(+) + NADH(2-) + 2-oxoglutarate + L-glutamine zwitterion <-> NAD(+) + 2 L-glutamate in the intracellular. L-glutamate:NAD+ oxidoreductase (transaminating) (EC 1.4.1.14), encoded by LDBPK_151070 or LDBPK_283140.
- H(+) + L-glutamine zwitterion + ADP + phosphate <-> NH4(+) + ATP + L-glutamate in the intracellular. L-Glutamate:ammonia ligase (ADP-forming) (EC 6.3.1.2), encoded by LDBPK_060370.
- 2 H2O + (S)-1-pyrroline-5-carboxylate + NAD(+) <-> H(+) + NADH(2-) + L-glutamate in the intracellular. (S)-1-pyrroline-5-carboxylate:NAD+ oxidoreductase (EC 1.5.1.-, 1.5.1.12), encoded by LDBPK_030190.
- 2 H2O + (S)-1-pyrroline-5-carboxylate + NADP(+) <-> H(+) + NADPH + L-glutamate in the intracellular. (S)-1-pyrroline-5-carboxylate:NADP+ oxidoreductase (EC 1.5.1.12), encoded by LDBPK_030190.
- L-glutamine zwitterion + beta-D-fructofuranose 6-phosphate(2-) <-> 2-ammonio-2-deoxy-D-glucopyranose 6-phosphate(1-) + L-glutamate in the intracellular. L-glutamine:D-fructose-6-phosphate isomerase (deaminating) (EC 2.6.1.16), encoded by LDBPK_060980 or LDBPK_323460.
- H2O + L-glutamine zwitterion <-> NH4(+) + L-glutamate in the intracellular. L-Glutamine amidohydrolase (EC 1.4.1.13, 1.4.7.1, 3.5.1.2, 3.5.1.38, 4.3.3.6, 6.3.5.4, 6.3.5.5), encoded by LDBPK_060370.
- H(+) + 2-oxoglutarate + L-glutamine zwitterion + NADPH <-> NADP(+) + 2 L-glutamate in the intracellular. L-Glutamate:NADP+ oxidoreductase (transaminating) (EC 1.4.1.13), encoded by LDBPK_151070 or LDBPK_283140.
- 2 H(+) + succinate(2-) + NADPH <-> 4-oxobutanoate + H2O + NADP(+) in the intracellular. Succinate-semialdehyde:NADP+ oxidoreductase (EC 1.2.1.16, 1.2.1.79), encoded by LDBPK_361840.
- 2 H(+) + NADH(2-) + succinate(2-) <-> 4-oxobutanoate + H2O + NAD(+) in the intracellular. Succinate-semialdehyde:NAD+ oxidoreductase (EC 1.2.1.16, 1.2.1.24), encoded by LDBPK_361840.
- H2O + L-alanine zwitterion + NAD(+) <-> H(+) + NADH(2-) + NH4(+) + pyruvate in the intracellular. L-Alanine:NAD+ oxidoreductase (deaminating) (EC 1.4.1.1), encoded by LDBPK_120580.
- pyruvate + glycine <-> L-alanine zwitterion + glyoxylate in the intracellular. L-Alanine:glyoxylate aminotransferase (EC 2.6.1.44), encoded by LDBPK_120580.
- pyruvate + L-aspartate(1-) <-> L-alanine zwitterion + oxaloacetate in the intracellular. L-alanine:oxaloacetate aminotransferase (EC 2.6.1.12), encoded by LDBPK_120580.
- H(+) + diphosphate(3-) + AMP + (N(omega)-L-arginino)succinate(1-) <-> L-citrulline zwitterion + ATP + L-aspartate(1-) in the intracellular. L-Citrulline:L-aspartate ligase (AMP-forming) (EC 6.3.4.5), encoded by LDBPK_230300.

Genes: LDBPK_040440, LDBPK_131090, LDBPK_160550, LDBPK_260790, LDBPK_150440, LDBPK_364650, LDBPK_240370, LDBPK_350840, LDBPK_230300, LDBPK_120580, LDBPK_361840, LDBPK_151070, LDBPK_283140, LDBPK_060370, LDBPK_030190, LDBPK_060980, LDBPK_323460